Organism: Musa acuminata
Source: MapMan bin assignment (PLAZA 5.0)

Genes assigned to this bin (2):
- Ma03_g29760
- Ma09_g22750

MapMan bin: Secondary metabolism > terpenoids > isoprenyl diphosphate biosynthesis > farnesyl diphosphate synthase
Identifier: 9.1.3.2
Parent bin: Secondary metabolism > terpenoids > isoprenyl diphosphate biosynthesis
